# Fatty acid degradation - Bifidobacterium pullorum subsp. gallinarum
KEGG pathway bgx00071
Organism: Bifidobacterium pullorum subsp. gallinarum (Prokaryotes > Bacteria > Actinomycetota > Bifidobacterium)
Derived from the reference map by orthology, which does not show that the pathway is active here.
Class: Metabolism > Lipid metabolism

Reactions
- Hexadecanoic acid <=> Palmitoyl-CoA. ATP + Hexadecanoic acid + CoA <=> AMP + Palmitoyl-CoA + Diphosphate (R01280, EC 6.2.1.3). Catalysed by long-chain-fatty-acid---CoA ligase: ESN35_01845, ESN35_05035, ESN35_05790, ESN35_05815.
- Primary alcohol <=> Aldehyde. Primary alcohol + NAD+ <=> Aldehyde + NADH + H+ (R00623, EC 1.1.1.1). Catalysed by acetaldehyde dehydrogenase / alcohol dehydrogenase: adhE (ESN35_09020).
- Aldehyde <=> Fatty acid. Aldehyde + NAD+ + H2O <=> Fatty acid + NADH + H+ (R00631, EC 1.2.1.3). Catalysed by aldehyde dehydrogenase (NAD+): ESN35_07795.

Modules complete in this genome
- beta-Oxidation, acyl-CoA synthesis (M00086)
